Organism: Arabidopsis thaliana
Source: MapMan bin assignment (PLAZA 5.0)

Genes assigned to this bin (1):
- RPL4 (ribosomal protein L4)

MapMan bin: Protein biosynthesis > organelle machinery > plastidial ribosome > large ribosomal subunit proteome > component psRPL4
Identifier: 17.7.2.1.4
Parent bin: Protein biosynthesis > organelle machinery > plastidial ribosome > large ribosomal subunit proteome
